A KEGG organism pathway
Organism: Bacillus paranthracis (Prokaryotes > Bacteria > Bacilli > Bacillus)
Projected from a reference pathway through KEGG orthologs, so not all of it need apply to this organism.
Only part of this genome's gene assignments is listed here.

[Genes]
- ligA (NLJ82_01795): DNA ligase (NAD+) [K01972; EC 6.5.1.2]
- polA (NLJ82_22435): DNA polymerase I [K02335; EC 2.7.7.7]
- mutY (NLJ82_02760): A/G-specific adenine glycosylase [K03575; EC 3.2.2.31]
- NLJ82_26630: uracil-DNA glycosylase [K03648; EC 3.2.2.27]
- recJ (NLJ82_21435): single-stranded-DNA-specific exonuclease [K07462; EC 3.1.-.-]
- recJ (NLJ82_21985): single-stranded-DNA-specific exonuclease [K07462; EC 3.1.-.-]
- mutM (NLJ82_22430): formamidopyrimidine-DNA glycosylase [K10563; EC 3.2.2.23, 4.2.99.18]
- nth (NLJ82_08010): endonuclease III [K10773; EC 3.2.2.-, 4.2.99.18]

The pathway described above: Base excision repair - Bacillus paranthracis
KEGG pathway bpan03410
Class: Genetic Information Processing > Replication and repair
